Mureine biosynthesis in Crassaminicella indica 143-21

Genome GCF_019203185.1 (Clostridia); 11 of 11 orthologous groups present.

- MurA, UDP-N-acetylglucosamine enolpyruvyl transferase (COG0766; EC 2.5.1.7): KVH43_RS02980 (WP_218283397.1, 418 aa), KVH43_RS04415 (WP_218283661.1, 418 aa), KVH43_RS10675 (WP_218282513.1, 115 aa)
  phosphoenolpyruvate + UDP-N-acetyl-alpha-D-glucosamine = UDP-N-acetyl-3-O-(1-carboxyvinyl)-alpha-D-glucosamine + phosphate
- MurB, UDP-N-acetylmuramate dehydrogenase (COG0812; 1.3.1.98): KVH43_RS01500 (WP_218283172.1, 304 aa)
  UDP-N-acetyl-alpha-D-muramate + NADP(+) = UDP-N-acetyl-3-O-(1-carboxyvinyl)-alpha-D-glucosamine + NADPH + H(+)
- MurC, UDP-N-acetylmuramate-alanine ligase (COG0773; EC 6.3.2.8): KVH43_RS05875 (WP_218283904.1, 462 aa)
  UDP-N-acetyl-alpha-D-muramate + L-alanine + ATP = UDP-N-acetyl-alpha-D-muramoyl-L-alanine + ADP + phosphate + H(+)
- MurD, UDP-N-acetylmuramoylalanine-D-glutamate ligase (COG0771; EC 6.3.2.9): KVH43_RS10660 (WP_218282510.1, 452 aa)
  UDP-N-acetyl-alpha-D-muramoyl-L-alanine + D-glutamate + ATP = UDP-N-acetyl-alpha-D-muramoyl-L-alanyl-D-glutamate + ADP + phosphate + H(+)
- MurE, UDP-N-acetylmuramyl tripeptide synthase (COG0769; EC 6.3.2.13): KVH43_RS09275 (WP_218282260.1, 406 aa), KVH43_RS10645 (WP_218282507.1, 486 aa)
  UDP-N-acetyl-alpha-D-muramoyl-L-alanyl-D-glutamate + meso-2,6-diaminopimelate + ATP = UDP-N-acetyl-alpha-D-muramoyl-L-alanyl-gamma-D-glutamyl-meso-2,6-diaminopimelate + ADP + phosphate + H(+)
- MurF, UDP-N-acetylmuramyl pentapeptide synthase (COG0770; EC 6.3.2.10): KVH43_RS10650 (WP_218282508.1, 462 aa)
  UDP-N-acetyl-alpha-D-muramoyl-L-alanyl-gamma-D-glutamyl-L-lysine + D-alanyl-D-alanine + ATP = UDP-N-acetyl-alpha-D-muramoyl-L-alanyl-gamma-D-glutamyl-L-lysyl-D-alanyl-D-alanine + ADP + phosphate + H(+)
- Rfe, UDP-N-acetylmuramyl pentapeptide phosphotransferase/UDP-N-acetylglucosamine-1-phosphate transferase (COG0472; EC 2.7.8.13): KVH43_RS03080 (WP_218283417.1, 345 aa), KVH43_RS10655 (WP_218282509.1, 320 aa), KVH43_RS12110 (WP_218282776.1, 271 aa)
  UDP-N-acetyl-alpha-D-muramoyl-L-alanyl-gamma-D-glutamyl-L-lysyl-D-alanyl-D-alanine + di-trans,octa-cis-undecaprenyl phosphate = Mur2Ac(oyl-L-Ala-gamma-D-Glu-L-Lys-D-Ala-D-Ala)-di-trans,octa-cis-undecaprenyl diphosphate + UMP
- MurG, UDP-N-acetylglucosamine:LPS N-acetylglucosamine transferase (COG0707; EC 2.4.1.227): KVH43_RS08755 (WP_218282170.1, 377 aa), KVH43_RS10670 (WP_218282512.1, 368 aa)
  Mur2Ac(oyl-L-Ala-gamma-D-Glu-L-Lys-D-Ala-D-Ala)-di-trans,octa-cis-undecaprenyl diphosphate + UDP-N-acetyl-alpha-D-glucosamine = beta-D-GlcNAc-(1->4)-Mur2Ac(oyl-L-Ala-gamma-D-Glu-L-Lys-D-Ala-D-Ala)-di-trans,octa-cis-undecaprenyl diphosphate + UDP + H(+)
- MurI, Glutamate racemase (COG0796; EC 5.1.1.3): KVH43_RS05305 (WP_218283809.1, 256 aa)
  L-glutamate = D-glutamate
- DdlA, D-alanine-D-alanine ligase (COG1181; EC 6.3.2.4): KVH43_RS03395 (WP_218283473.1, 357 aa)
  2 D-alanine + ATP = D-alanyl-D-alanine + ADP + phosphate + H(+)
- Alr, Alanine racemase (COG0787; EC 5.1.1.1): KVH43_RS07870 (WP_218282012.1, 391 aa), KVH43_RS09395 (WP_218282283.1, 388 aa)
  L-alanine = D-alanine
